DTDP-L-rhamnose biosynthesis in Halobacillus alkaliphilus

Class: Carbohydrate biosynthesis. Proteins placed by automatic annotation (unreviewed entries).

Other members. Genes: SAMN05216353_102192 (A0A1I2JWP4)
